# Butanoate metabolism - Apteryx rowi (Okarito brown kiwi)
KEGG pathway arow00650
Organism: Apteryx rowi (Okarito brown kiwi) (Eukaryotes > Animals > Birds > Palaeognathae)
Derived from the reference map by orthology, which does not show that the pathway is active here.
Class: Metabolism > Carbohydrate metabolism

GABA (gamma-Aminobutyrate) shunt (module M00027, complete in this genome):
1. L-Glutamate => 4-Aminobutanoate. L-Glutamate <=> 4-Aminobutanoate + CO2 (R00261, EC 4.1.1.15). Catalysed by glutamate decarboxylase: GAD1 (112963922), GAD2 (112966072).
2. 4-Aminobutanoate <=> Succinate semialdehyde. 4-Aminobutanoate + 2-Oxoglutarate <=> Succinate semialdehyde + L-Glutamate (R01648, EC 2.6.1.19). Catalysed by 4-aminobutyrate aminotransferase / (S)-3-amino-2-methylpropionate transaminase: ABAT (112967388).
3. Succinate semialdehyde => Succinate. Succinate semialdehyde + NAD+ + H2O <=> Succinate + NADH + H+ (R00713, EC 1.2.1.24). Catalysed by succinate-semialdehyde dehydrogenase: ALDH5A1 (112972793).

Ketone body biosynthesis, acetyl-CoA => acetoacetate/3-hydroxybutyrate/acetone (module M00088, partly present):
1. Acetyl-CoA <=> Acetoacetyl-CoA. 2 Acetyl-CoA <=> CoA + Acetoacetyl-CoA (R00238, EC 2.3.1.9). Catalysed by acetyl-CoA C-acetyltransferase: ACAT2 (112966423), ACAT1 (112967804).
2. Acetoacetyl-CoA + Acetyl-CoA => (S)-3-Hydroxy-3-methylglutaryl-CoA. (S)-3-Hydroxy-3-methylglutaryl-CoA + CoA <=> Acetyl-CoA + H2O + Acetoacetyl-CoA (R01978, EC 2.3.3.10). Catalysed by hydroxymethylglutaryl-CoA synthase: HMGCS1 (112964620), HMGCS2 (112977163).
3. (S)-3-Hydroxy-3-methylglutaryl-CoA => Acetoacetate + Acetyl-CoA. (S)-3-Hydroxy-3-methylglutaryl-CoA <=> Acetyl-CoA + Acetoacetate (R01360, EC 4.1.3.4). Catalysed by hydroxymethylglutaryl-CoA lyase: HMGCL (112964392), HMGCLL1 (112970171).
4. Acetoacetate <=> (R)-3-Hydroxybutanoate. (R)-3-Hydroxybutanoate + NAD+ <=> Acetoacetate + NADH + H+ (R01361, EC 1.1.1.30). Catalysed by 3-hydroxybutyrate dehydrogenase: BDH1 (112962144), 112962148.
5. From the product of step 3: Acetoacetate => Acetone. Reaction R01366. No gene is listed for this step.

Further reactions:
* Acetoacetate <=> Acetoacetyl-CoA. Succinyl-CoA + Acetoacetate <=> Succinate + Acetoacetyl-CoA (R00410, EC 2.8.3.5). Catalysed by 3-oxoacid CoA-transferase: OXCT1 (112962172).
* Acetoacetate => Acetoacetyl-CoA. ATP + Acetoacetate + CoA <=> AMP + Diphosphate + Acetoacetyl-CoA (R01357, EC 6.2.1.16). Catalysed by acetoacetyl-CoA synthetase: AACS (112962571).
* Butanoyl-CoA => Crotonoyl-CoA. Butanoyl-CoA + FAD <=> FADH2 + Crotonoyl-CoA (R01175, EC 1.3.8.1). Catalysed by butyryl-CoA dehydrogenase: ACADS (112970557).
* Butanoic acid => Butanoyl-CoA. ATP + Butanoic acid + CoA <=> AMP + Diphosphate + Butanoyl-CoA (R01176, EC 6.2.1.2). Catalysed by medium-chain acyl-CoA synthetase: 112974398, 112974399, 112974400, 112974401.
* Crotonoyl-CoA <=> (S)-3-Hydroxybutanoyl-CoA. (S)-3-Hydroxybutanoyl-CoA <=> Crotonoyl-CoA + H2O (R03026, EC 4.2.1.17). Catalysed by enoyl-CoA hydratase: ECHS1 (112977214); enoyl-CoA hydratase / 3-hydroxyacyl-CoA dehydrogenase / 3,2-trans-enoyl-CoA isomerase: EHHADH (112970787); enoyl-CoA hydratase / long-chain 3-hydroxyacyl-CoA dehydrogenase: HADHA (112972947).
* (S)-3-Hydroxybutanoyl-CoA <=> Acetoacetyl-CoA. (S)-3-Hydroxybutanoyl-CoA + NAD+ <=> Acetoacetyl-CoA + NADH + H+ (R01975, EC 1.1.1.35). Catalysed by 3-hydroxyacyl-CoA dehydrogenase: HADH (112972205); enoyl-CoA hydratase / 3-hydroxyacyl-CoA dehydrogenase / 3,2-trans-enoyl-CoA isomerase: EHHADH.
* 2-Oxoglutarate => 2-Hydroxyglutarate. 2-Hydroxyglutarate + FAD <=> 2-Oxoglutarate + FADH2 (R03534, EC 1.1.99.2). Catalysed by 2-hydroxyglutarate dehydrogenase: L2HGDH (112961190).

Modules complete in this genome:
* GABA (gamma-Aminobutyrate) shunt (M00027)
